Organism: Christiangramia salexigens. Proteins placed by automatic annotation (unreviewed entries).

Sub-pathway: (S)-dihydroorotate from bicarbonate
Step 1 of 3: carbamoyl-phosphate synthase (glutamine-hydrolyzing) (EC 6.3.5.5); glutaminase (EC 3.5.1.2). Genes: carA (LPB144_12590, A0A1L3J7U5)
  hydrogencarbonate + L-glutamine + 2 ATP + H2O = carbamoyl phosphate + L-glutamate + 2 ADP + phosphate + 2 H(+) [RHEA:18633]
  L-glutamine + H2O = L-glutamate + NH4(+) [RHEA:15889]
Step 2 of 3: aspartate carbamoyltransferase (EC 2.1.3.2). Genes: pyrB (LPB144_02810, A0A1L3J2P7)
  carbamoyl phosphate + L-aspartate = N-carbamoyl-L-aspartate + phosphate + H(+) [RHEA:20013]

Sub-pathway: orotate from (S)-dihydroorotate (quinone route)
Step 1 of 1: dihydroorotate dehydrogenase (quinone) (EC 1.3.5.2). Genes: pyrD (LPB144_00160, A0A1L3J1B5)
  (S)-dihydroorotate + a quinone = orotate + a quinol [RHEA:30187]

Sub-pathway: UMP from orotate
Step 1 of 2: orotate phosphoribosyltransferase (EC 2.4.2.10). Genes: pyrE (LPB144_13140, A0A1L3J867)
  orotidine 5'-phosphate + diphosphate = orotate + 5-phospho-alpha-D-ribose 1-diphosphate [RHEA:10380]
Step 2 of 2: orotidine-5'-phosphate decarboxylase (EC 4.1.1.23). Genes: LPB144_06995 (A0A1L3J4Z3)
  orotidine 5'-phosphate + H(+) = UMP + CO2 [RHEA:11596]

Pathway: UMP biosynthesis via de novo pathway (pyrimidine metabolism) in Christiangramia salexigens.
